Organism: Cardamine hirsuta
Source: MapMan bin assignment (PLAZA 5.0)

Genes assigned to this bin (71):
CARHR035820, CARHR215360, CARHR093850, CARHR025950, CARHR172150, CARHR169500, CARHR160940, CARHR193880, CARHR177450, CARHR238750, CARHR121140, CARHR052840, CARHR001150, CARHR193840, CARHR203210, CARHR193830, CARHR145530, CARHR049830, CARHR159120, CARHR223040, CARHR039090, CARHR288560, CARHR160920, CARHR071000, CARHR073490,
CARHR055390, CARHR241570, CARHR211170, CARHR193890, CARHR202540, CARHR138040, CARHR134550, CARHR129820, CARHR190720, CARHR193850, CARHR244270, CARHR012240, CARHR202530, CARHR005370, CARHR206120, CARHR184620, CARHR160930, CARHR056850, CARHR164310, CARHR002340, CARHR087220, CARHR076750, CARHR292270, CARHR095550, CARHR009730,
CARHR188640, CARHR008040, CARHR030970, CARHR108130, CARHR202550, CARHR130960, CARHR253050, CARHR216480, CARHR165600, CARHR180880, CARHR129830, CARHR183740, CARHR160950, CARHR183710, CARHR162270, CARHR238760, CARHR055370, CARHR183730, CARHR193860, CARHR035120, CARHR055380

MapMan bin: Protein homeostasis > proteolysis > aspartic-type peptidase activities > A1-class protease (Pepsin)
Identifier: 19.4.3.1
Parent bin: Protein homeostasis > proteolysis > aspartic-type peptidase activities
